Organism: Punica granatum
Source: MapMan bin assignment (PLAZA 5.0)

Component ASH2 (2):
PGR119G1354, PGR142G0717

Component RBL (1):
PGR142G1915

Component WDR5 (2):
PGR031G0631, PGR044G0058

Auxiliary component S2Lb (1):
PGR119G1345

MapMan bin: Chromatin organisation > post-translational histone modification > histone lysine methylation > COMPASS histone trimethylation complex
Identifier: 12.3.3.1
Parent bin: Chromatin organisation > post-translational histone modification > histone lysine methylation
Child terms with annotated genes: Chromatin organisation > post-translational histone modification > histone lysine methylation > COMPASS histone trimethylation complex > component ASH2 (2); Chromatin organisation > post-translational histone modification > histone lysine methylation > COMPASS histone trimethylation complex > component RBL (1); Chromatin organisation > post-translational histone modification > histone lysine methylation > COMPASS histone trimethylation complex > component WDR5 (2); Chromatin organisation > post-translational histone modification > histone lysine methylation > COMPASS histone trimethylation complex > auxiliary component S2Lb (1)
